# Coenzyme metabolism > tetrapyrrole biosynthesis > heme biosynthesis and modification

Organism: Marchantia polymorpha
Source: MapMan bin assignment (MapMan store resource 538)

Coenzyme metabolism > tetrapyrrole biosynthesis > heme biosynthesis and modification > ferrochelatase (1):
mapoly0046s0095

Coenzyme metabolism > tetrapyrrole biosynthesis > heme biosynthesis and modification > heme oxygenase (1):
- mapoly0016s0114

Coenzyme metabolism > tetrapyrrole biosynthesis > heme biosynthesis and modification > phytochromobilin synthase (1):
- mapoly0015s0102

Coenzyme metabolism > tetrapyrrole biosynthesis > heme biosynthesis and modification > non-canonical heme oxygenase (1):
mapoly0041s0079

Identifier: 7.12.5
Parent bin: Coenzyme metabolism > tetrapyrrole biosynthesis
Child terms with annotated genes: Coenzyme metabolism > tetrapyrrole biosynthesis > heme biosynthesis and modification > ferrochelatase (1); Coenzyme metabolism > tetrapyrrole biosynthesis > heme biosynthesis and modification > heme oxygenase (1); Coenzyme metabolism > tetrapyrrole biosynthesis > heme biosynthesis and modification > phytochromobilin synthase (1); Coenzyme metabolism > tetrapyrrole biosynthesis > heme biosynthesis and modification > non-canonical heme oxygenase (1)
